Xanthomonas oryzae PXO339

Carbohydrate-active enzymes of this genome, by CAZy family (locus or protein name [GenBank protein]).
Taxonomy ID: 347
Lineage: cellular organisms; Bacteria; Pseudomonadati; Pseudomonadota; Gammaproteobacteria; Lysobacterales; Lysobacteraceae; Xanthomonas
Glycoside Hydrolases (GH) in 67 proteins; GlycosylTransferases (GT) in 40 proteins; Polysaccharide Lyases (PL) in 2 proteins; Carbohydrate Esterases (CE) in 6 proteins; Carbohydrate-Binding Modules (CBM) in 16 proteins

GH2
  MJJ08_20855 [WEE97508.1]
  MJJ08_09965 [WEE99276.1]
GH3
  MJJ08_13000 [WEE99683.1]
  MJJ08_09960 [WEE99275.1]
  MJJ08_13030 [WEE96339.1]
  MJJ08_23260 [WEE97835.1]
  MJJ08_10385 (NagZ) [WEE99333.1]
  MJJ08_21825 [WEE97641.1]
GH5
  MJJ08_02375 [WEE98158.1]
  MJJ08_02385 [WEE98159.1]
  MJJ08_02365 [WEE98157.1]
GH5+CBM2
  MJJ08_21275 [WEE97567.1]
GH5+CBM63
  MJJ08_21370 [WEE99783.1]
GH6
  MJJ08_21365 [WEE99782.1]
GH10
  MJJ08_00030 [WEE99802.1]
GH12
  MJJ08_06305 [WEE99591.1]
GH13
  MJJ08_01970 [WEE98109.1]
  MJJ08_01415 (TreY) [WEE98034.1]
  MJJ08_01965 (TreS) [WEE98108.1]
  MJJ08_06405 [WEE98749.1]
GH15
  MJJ08_08980 [WEE99119.1]
  MJJ08_03275 [WEE98284.1]
GH18
  MJJ08_09980 [WEE99278.1]
GH19
  MJJ08_09550 [WEE99210.1]
  MJJ08_18670 [WEE97174.1]
  MJJ08_18655 [WEE97172.1]
GH20
  MJJ08_09970 [WEE99277.1]
GH23
  MJJ08_14980 [WEE96631.1]
  MJJ08_05010 [WEE98555.1]
GH23+CBM50
  MJJ08_06060 [WEE98698.1]
  MJJ08_17570 [WEE97022.1]
GH28
  MJJ08_14645 [WEE96575.1]
GH29
  MJJ08_09985 [WEE99279.1]
GH29+CBMnc+CBM32
  MJJ08_10235 [WEE99311.1]
GH30
  MJJ08_19370 [WEE97289.1]
GH31
  MJJ08_15770 [WEE96749.1]
GH35
  MJJ08_09885 [WEE99262.1]
GH37
  MJJ08_21325 (TreA) [WEE97573.1]
GH43
  MJJ08_00060 [WEE97842.1]
  MJJ08_16845 [WEE96911.1]
GH43+CBM91
  MJJ08_23255 [WEE97834.1]
GH51
  MJJ08_07500 [WEE98911.1]
GH67
  MJJ08_23240 [WEE97831.1]
GH73
  MJJ08_14075 (FlgJ) [WEE96494.1]
GH77
  MJJ08_01420 (MalQ) [WEE99534.1]
GH84
  MJJ08_02030 [WEE98113.1]
GH92
  MJJ08_09895 [WEE99263.1]
GH94
  MJJ08_02620 [WEE99549.1]
GH98+CBM35
  MJJ08_20165 (fragment) [WEE97406.1]
GH103
  MJJ08_02415 [WEE98163.1]
  MJJ08_21010 (MltB) [WEE97528.1]
GH115
  MJJ08_02625 [WEE98189.1]
GH121
  MJJ08_16850 [WEE96912.1]
GH125
  MJJ08_09900 [WEE99264.1]
GH144
  MJJ08_11865 [WEE96172.1]
GH146
  MJJ08_16820 [WEE96909.1]
GH158
  MJJ08_20285 [WEE99766.1]
GH186
  MJJ08_02195 [WEE98139.1]
GHnc
  MJJ08_01490 [WEE98046.1]
  MJJ08_05335 (MltG) [WEE98604.1]
  MJJ08_21005 [WEE97527.1]
GT2
  MJJ08_04835 [WEE98525.1]
  MJJ08_21250 (MdoH) [WEE97564.1]
  MJJ08_16190 [WEE96819.1]
  MJJ08_10120 [WEE99299.1]
  MJJ08_04250 [WEE98430.1]
  MJJ08_03895 [WEE98376.1]
  MJJ08_03455 [WEE98312.1]
  MJJ08_03245 [WEE98278.1]
  MJJ08_20810 (PgaC) [WEE97501.1]
  MJJ08_05225 [WEE98587.1]
GT2+GT2
  MJJ08_14185 (fragment) [WEE96511.1]
GT2+GTnc
  MJJ08_09740 [WEE99241.1]
GT4
  MJJ08_16160 [WEE96813.1]
  MJJ08_05545 [WEE98639.1]
  MJJ08_19615 [WEE97329.1]
  MJJ08_17100 (GumH) [WEE96951.1]
  MJJ08_04825 [WEE98523.1]
  MJJ08_16155 [WEE96812.1]
GT5
  MJJ08_01435 (GlgA) [WEE98037.1]
GT9
  MJJ08_06185 [WEE98718.1]
GT19
  MJJ08_10885 (LpxB) [WEE99403.1]
GT20
  MJJ08_08975 (OtsA) [WEE99118.1]
GT25
  MJJ08_21645 [WEE97616.1]
GT26
  MJJ08_17075 [WEE96946.1]
GT28
  MJJ08_20360 (MurG) [WEE97435.1]
GT30
  MJJ08_05560 (WaaA) [WEE98642.1]
GT32
  MJJ08_13660 [WEE99690.1]
GT41
  MJJ08_19320 [WEE97281.1]
GT51
  MJJ08_09745 (MrcB) [WEE99242.1]
  MJJ08_06720 [WEE98796.1]
  MJJ08_10115 (MtgA) [WEE99298.1]
GT70
  MJJ08_17085 [WEE96948.1]
GT94
  MJJ08_17095 [WEE96950.1]
GT119
  MJJ08_20365 (FtsW) [WEE97436.1]
  MJJ08_21055 (RodA) [WEE97533.1]
GT121
  MJJ08_05550 [WEE98640.1]
  MJJ08_03890 [WEE98375.1]
GTnc
  MJJ08_05190 [WEE98582.1]
  MJJ08_20595 [WEE97475.1]
PL4
  MJJ08_06315 [WEE98736.1]
PL9
  MJJ08_12390 (fragment) [WEE96251.1]
CE4
  MJJ08_22960 (PuuE) [WEE97795.1]
CE4+GH153
  MJJ08_20805 (PgaB) [WEE97500.1]
CE8
  MJJ08_14635 [WEE96574.1]
CE9
  MJJ08_20820 (NagA) [WEE97503.1]
CE11
  MJJ08_20330 (LpxC) [WEE97429.1]
CE20
  MJJ08_23245 [WEE97832.1]
CBM48+GH13
  MJJ08_01425 (TreZ) [WEE98035.1]
  MJJ08_01960 (GlgB) [WEE98107.1]
  MJJ08_17910 (GlgX) [WEE99740.1]
  MJJ08_01430 [WEE98036.1]
  MJJ08_01405 (GlgX) [WEE98032.1]
CBM50
  MJJ08_15990 [WEE96784.1]
  MJJ08_21040 [WEE97531.1]
  MJJ08_03865 [WEE98370.1]